Biosynthesis of various plant secondary metabolites - Streptomyces nitrosporeus
KEGG pathway snk00999
Organism: Streptomyces nitrosporeus (Prokaryotes > Bacteria > Actinomycetota > Streptomyces)
Derived from the reference map by orthology, which does not show that the pathway is active here.
Class: Metabolism > Biosynthesis of other secondary metabolites

Reactions:
L-Methionine => S-Adenosyl-L-methionine. Orthophosphate + Diphosphate + S-Adenosyl-L-methionine <=> ATP + L-Methionine + H2O (R00177, EC 2.5.1.6). Catalysed by S-adenosylmethionine synthetase: CP967_29080, CP967_29405.
cis-beta-D-Glucosyl-2-hydroxycinnamate => cis-2-Hydroxycinnamate. cis-beta-D-Glucosyl-2-hydroxycinnamate + H2O <=> cis-2-Hydroxycinnamate + D-Glucose (R04998, EC 3.2.1.21). Catalysed by beta-glucosidase: CP967_02860, CP967_09315; beta-glucosidase: CP967_05985, CP967_09235, CP967_09560, CP967_22195.

Compounds on the reference map, across all species:
S-Adenosyl-L-methionine; Acetyl-CoA; Oxaloacetate; L-Aspartate; L-Methionine; Phosphoenolpyruvate; L-Tryptophan; L-Phenylalanine; L-Tyrosine; Malonyl-CoA; Anthranilate; Agmatine; p-Coumaroyl-CoA; Chorismate; Prephenate; Caffeoyl-CoA; Geranylgeranyl diphosphate; Feruloyl-CoA; trans-Cinnamate; trans,trans-Farnesyl diphosphate; Indole; Shikimate; Coniferyl alcohol; Squalene; Bergaptol; Xanthotoxol; (S)-2,3-Epoxysqualene; 1-O-Galloyl-beta-D-glucose; 3-(2-Hydroxyphenyl)propanoate; Gallate; Scopolin; Bergapten; Scopoletin; trans-2-Hydroxycinnamate; Xanthotoxin; Isopimpinellin; Dihydrocoumarin; 3-Dehydroshikimate; 5-Hydroxyxanthotoxin; Indoleglycerol phosphate; p-Coumaroylagmatine; Pentagalloylglucose; DIMBOA-glucoside; trans-beta-D-Glucosyl-2-hydroxycinnamate; Nicotianamine; (+)-Pinoresinol; cis-2-Hydroxycinnamate; cis-beta-D-Glucosyl-2-hydroxycinnamate; Coumarin; Zeaxanthin; Dronabinol; Cannabidiol; Gramine; Hordatine A; Hordatine B; Crocetin; Crocin; beta-Amyrin; Echinocystic acid; Ginsenoside Rg1; Quillaic acid; Angelicin; Esculetin; Fraxetin; Marmesin; Psoralen; Scoparone; Umbelliferone; Deoxypodophyllotoxin; Dihydroanhydropodorhizol; Lariciresinol; Matairesinol; Cannabidiolic acid; Podophyllotoxin; 3-Hydroxyindolin-2-one; Indolin-2-one; 2'-Deoxymugineic acid; 3''-Deamino-3''-oxonicotianamine; Mugineic acid; 3-Epihydroxymugineic acid; 3-Epihydroxy-2'-deoxymugineic acid; HBOA; DIBOA; DIBOA-glucoside; Picrocrocin; Safranal; Oleanolic acid; trans-Crocetin (beta-D-glucosyl) (beta-D-gentibiosyl) ester; TRIBOA-glucoside; Isoscopoletin; Osthenol; Demethylsuberosin; Secoisolariciresinol; Feruloylagmatine; (+)-Columbianetin; Crocetin dialdehyde; (3S)-3-Hydroxycyclocitral; Dammarenediol-II; beta-D-Glucosyl crocetin; Bis(beta-D-glucosyl) crocetin; beta-D-Gentiobiosyl crocetin; Cannabigerolate; 3,5,7-Trioxododecanoyl-CoA; 2,4-Dihydroxy-6-pentylbenzoate; (-)-Lariciresinol; (-)-Pinoresinol; (+)-Secoisolariciresinol; Ginsenoside Rb1; Protopanaxadiol; Protopanaxatriol; Ginsenoside Rd; Ginsenoside Rg3; Ginsenoside F2; Ginsenoside F1; beta-Citraurin; Bursehernin; (-)-5'-Demethylyatein; Pluviatolide; 6-Hydroxyferuloyl-CoA; 3-(Aminomethyl)indole; (1H-Indol-3-yl)-N-methylmethanamine; Delta9-Tetrahydrocannabinolate; Sideretin; 2,4-Dihydroxycinnamoyl-CoA; Ginsenoside C-K; (20S)-Ginsenoside Rh2; Ginsenoside Rh1; Bergamottin; Epoxybergamottin; 6',7'-Dihydroxybergamottin; 3,5-Dehydroshikimate; 5,8-Dihydroxypsoralen; 8-Hydroxybergapten; 6,7,8-Trihydroxycoumarin; Quillaic acid 3-O-beta-D-glucuronide; Quillaic acid 3-O-beta-D-galactosyl-1,2-beta-D-glucuronide; Quillaic acid 3-O-beta-D-xylosyl-1,3-(beta-D-galactosyl-1,2)-beta-D-glucuronide; Quillaic acid 3-O-alpha-L-rhamnosyl-1,3-(beta-D-galactosyl-1,2)-beta-D-glucuronide; Quillaic acid 3-O-beta-D-xylosyl-1,3-(beta-D-galactosyl-1,2)-beta-D-glucuronide-28-O-beta-D-fucoside; Quillaic acid 3-O-alpha-L-rhamnosyl-1,3-(beta-D-galactosyl-1,2)-beta-D-glucuronide-28-O-beta-D-fucoside; Quillaic acid 3-O-beta-D-xylosyl-1,3-(beta-D-galactosyl-1,2)-beta-D-glucuronide-28-O-alpha-L-rhamnosyl-1,2-beta-D-fucoside; Quillaic acid 3-O-alpha-L-rhamnosyl-1,3-(beta-D-galactosyl-1,2)-beta-D-glucuronide-28-O-alpha-L-rhamnosyl-1,2-beta-D-fucoside; Quillaic acid 3-O-beta-D-xylosyl-1,3-(beta-D-galactosyl-1,2)-beta-D-glucuronide-28-O-beta-D-xylosyl-1,4-alpha-L-rhamnosyl-1,2-beta-D-fucoside; Quillaic acid 3-O-alpha-L-rhamnosyl-1,3-(beta-D-galactosyl-1,2)-beta-D-glucuronide-28-O-beta-D-xylosyl-1,4-alpha-L-rhamnosyl-1,2-beta-D-fucoside; Quillaic acid 3-O-beta-D-xylosyl-1,3-(beta-D-galactosyl-1,2)-beta-D-glucuronide-28-O-beta-D-xylosyl-1,3-beta-D-xylosyl-1,4-alpha-L-rhamnosyl-1,2-beta-D-fucoside; Quillaic acid 3-O-alpha-L-rhamnosyl-1,3-(beta-D-galactosyl-1,2)-beta-D-glucuronide-28-O-beta-D-xylosyl-1,3-beta-D-xylosyl-1,4-alpha-L-rhamnosyl-1,2-beta-D-fucoside; Quillaic acid 3-O-beta-D-xylosyl-1,3-(beta-D-galactosyl-1,2)-beta-D-glucuronide-28-O-beta-D-apiosyl-1,3-beta-D-xylosyl-1,4-alpha-L-rhamnosyl-1,2-beta-D-fucoside; Quillaic acid 3-O-alpha-L-rhamnosyl-1,3-(beta-D-galactosyl-1,2)-beta-D-glucuronide-28-O-beta-D-apiosyl-1,3-beta-D-xylosyl-1,4-alpha-L-rhamnosyl-1,2-beta-D-fucoside; Quillaic acid 3-O-beta-D-xylosyl-1,3-(beta-D-galactosyl-1,2)-beta-D-glucuronide 28-O-beta-D-apiosyl-1,3-beta-D-xylosyl-1,4-(beta-D-glucosyl-1,3)-alpha-L-rhamnosyl-1,2-(alpha-L-rhamnosyl-1,3)-4-O-acetyl-beta-D-fucoside

Related pathways:
Glycolysis / Gluconeogenesis; Citrate cycle (TCA cycle); Cysteine and methionine metabolism; Phenylalanine, tyrosine and tryptophan biosynthesis; Terpenoid backbone biosynthesis
